Fructose and mannose metabolism in Lactobacillus sanfranciscensis TMW 1 1304
Subsystem of AGORA2 Lactobacillus sanfranciscensis TMW 1 1304, a genome-scale metabolic model of Lactobacillus sanfranciscensis TMW 1 1304, version 2.01. It holds 4 reactions and 4 genes.
Reactions are grouped by the subsystem they have in other AGORA2 strains.

- D-Mannose 6-phosphate ⇌ D-Fructose 6-phosphate in the cytoplasm. Mannose-6-Phosphate Isomerase (EC 5.3.1.8), encoded by LSA_RS06550.
- D-Fructose 6-phosphate + hydrogenphosphate → Acetyl phosphate + D-Erythrose 4-phosphate + Water in the cytoplasm. D-Fructose-6-phosphate D-erythrose-4-phosphate-lyase (EC 4.1.2.22), encoded by LSA_RS01130.
- Nicotinamide adenine dinucleotide + D-glucitol → D-Fructose + proton + Nicotinamide adenine dinucleotide - reduced in the cytoplasm. D-Sorbitol Dehydrogenase (D-Fructose Producing) (EC 1.1.1.14, 1.1.1.15), encoded by LSA_RS01355.
- ATP + D-Fructose → ADP + D-Fructose 6-phosphate + proton in the cytoplasm. Hexokinase (D-Fructose:ATP) (EC 2.7.1.1, 2.7.1.4), encoded by LSA_RS02850.

Genes: LSA_RS01130, LSA_RS02850, LSA_RS06550, LSA_RS01355